A KEGG organism pathway
Organism: Stomoxys calcitrans (stable fly) (Eukaryotes > Animals > Insects > Diptera)
Derived from the reference map by orthology, which does not show that the pathway is active here.
Only part of this genome's gene assignments is listed here.

Interactions and regulation (reference wiring, genes placed by orthology)
* Gbeta13F group (Gbeta13F, Gbeta5, Ggamma30A, 106087925 [GNAQ]) activates Plc21C/norpA.
* Urodilatin activates 106092525 [NPR1].
* 106092525 [NPR1] activates 3',5'-Cyclic GMP.
* 3',5'-Cyclic GMP activates for/106093532 [PRKG1].
* Dh44-R1 activates Gbeta13F group, Galphai group (Galphai, Galphao, Gbeta13F, Gbeta5, Ggamma30A) and Galphas group (Galphas, Gbeta13F, Gbeta5, Ggamma30A).
* Galphas group activates rut group (rut, Adcy2, Ac3, Adcy8, Ac13E).
* rut group activates 3',5'-Cyclic AMP.
* 3',5'-Cyclic AMP activates Pka-C1.
* Galphai group inhibits rut group.
* Dopamine activates Dop1R1, Dop2R and the complex of Dop1R1 + Dop2R.
* Dop2R activates Galphai group.
* Dop1R1 activates Galphas group.
* Dop1R1 activates Gbeta13F group.
* Dop1R1 binds Dop2R.
* Galphai group activates Nos.
* Lgr1 activates Galphas group and Gbeta13F group.
* hop activates Stat92E.
* 3',5'-Cyclic AMP activates Epac.
* cta group (cta, Gbeta13F, Gbeta5, Ggamma30A) activates Rho1/106094239 [RHOA].
* Mad activates Med.
* Src64B activates Pi3K92E/Pi3K21B.

Genes
* Pi3K92E (106080751): phosphatidylinositol 4,5-bisphosphate 3-kinase catalytic subunit beta isoform [K00922; EC 2.7.1.153]
* Pi3K21B (106081749): phosphatidylinositol 3-kinase regulatory subunit gamma [K02649]
* Dop1R1 (106089490): dopamine receptor 1 isoform X1 [K04144]
* Dop2R (106089638): dopamine D2-like receptor [K04145]
* Lgr1 (106082845): lutropin-choriogonadotropic hormone receptor [K04249]
* Pka-C1 (106081723): cAMP-dependent protein kinase catalytic subunit [K04345; EC 2.7.11.11]
* cta (106088831): guanine nucleotide-binding protein subunit alpha-12 [K04346]
* Epac (106087471): rap guanine nucleotide exchange factor 4 isoform X1 [K04351]
* hop (106090670): Janus kinase 2 [K04447; EC 2.7.10.2]
* Med (106088154): mothers against decapentaplegic homolog 4 isoform X1 [K04501]
* Rho1 (106087470): ras-like GTP-binding protein Rho1 isoform X1 [K04513]
* 106094239: rho-related GTP-binding protein RhoC-like [K04513]
* 106086464: LIRP-like [K04526]
* 106088789: probable insulin-like peptide 3 [K04526]
* 106094793: probable insulin-like peptide 3 [K04526]
* 106094794: probable insulin-like peptide 1 [K04526]
* 106094866: probable insulin-like peptide 3 [K04526]
* 106094921: probable insulin-like peptide 3 [K04526]
* 106095269: probable insulin-like peptide 5 [K04526]
* 131998492: probable insulin-like peptide 1 [K04526]
* Galphao (106084632): guanine nucleotide-binding protein G(o) subunit alpha [K04534]
* Gbeta13F (106091273): guanine nucleotide-binding protein G(I)/G(S)/G(T) subunit beta-1 [K04536]
* Gbeta5 (106087435): guanine nucleotide-binding protein subunit beta-5 [K04539]
* Ggamma30A (106086062): guanine nucleotide-binding protein G(I)/G(S)/G(O) subunit gamma-13 [K04547]
* Dh44-R1 (106088923): LOW QUALITY PROTEIN: diuretic hormone receptor [K04578]
* Galphai (106092319): guanine nucleotide-binding protein G(i) subunit alpha [K04630]
* Galphas (106094879): guanine nucleotide-binding protein G(s) subunit alpha [K04632]
* 106087925: guanine nucleotide-binding protein subunit alpha-11 [K04634]
* sax (106091881): activin receptor type-1 [K04675; EC 2.7.11.30]
* Mad (106081273): mothers against decapentaplegic homolog 1 [K04676]
* 106084784: insulin-like receptor [K05087; EC 2.7.10.1]
* Src64B (106093980): tyrosine-protein kinase Src64B [K05704; EC 2.7.10.2]
* Plc21C (106083834): 1-phosphatidylinositol 4,5-bisphosphate phosphodiesterase classes I and II isoform X1 [K05858; EC 3.1.4.11]
* norpA (106092100): 1-phosphatidylinositol 4,5-bisphosphate phosphodiesterase isoform X1 [K05858; EC 3.1.4.11]
* AdipoR (106083331): adiponectin receptor [K07297]
* Lkb1 (106083341): serine/threonine-protein kinase stk11 [K07298; EC 2.7.11.1]
* for (106089503): cGMP-dependent protein kinase, isozyme 2 forms cD4/T1/T3A/T3B isoform X1 [K07376; EC 2.7.11.12]
* 106093532: cGMP-dependent protein kinase, isozyme 2 forms cD4/T1/T3A/T3B-like [K07376; EC 2.7.11.12]
* rut (106085694): adenylate cyclase 1 [K08041; EC 4.6.1.1]
* Adcy2 (106091398): adenylate cyclase 2 [K08042; EC 4.6.1.1]
* Ac3 (106084968): adenylate cyclase 3 [K08043; EC 4.6.1.1]
* Adcy8 (106094892): adenylate cyclase 8 [K08048; EC 4.6.1.1]
* Ac13E (106094127): adenylate cyclase 9 [K08049; EC 4.6.1.1]
* kar (106086866): monocarboxylate transporter 10 isoform X1 [K08187]
* Stat92E (106096271): signal transducer and activator of transcription 5B [K11224]
* 106092525: atrial natriuretic peptide receptor 1 [K12323; EC 4.6.1.2]
* Nos (106083069): nitric-oxide synthase, brain [K13240; EC 1.14.13.39]
* tkv (106089634): bone morphogenetic protein receptor type-1B [K13578; EC 2.7.11.30]

The pathway described above: Hormone signaling - Stomoxys calcitrans (stable fly)
KEGG pathway scac04081
Class: Environmental Information Processing > Signaling molecules and interaction
